Organism: Dictyocaulus viviparus. Proteins placed by automatic annotation (unreviewed entries).

Member: UDP-glucose--hexose-1-phosphate uridylyltransferase (EC 2.7.7.12). Genes: DICVIV_01317 (A0A0D8YD07)
  alpha-D-galactose 1-phosphate + UDP-alpha-D-glucose = alpha-D-glucose 1-phosphate + UDP-alpha-D-galactose [RHEA:13989]
Member: UDP-glucose 4-epimerase (EC 5.1.3.2); UDP-N-acetylglucosamine 4-epimerase (EC 5.1.3.7). Genes: DICVIV_00216 (A0A0D8Y9P8)
  UDP-alpha-D-glucose = UDP-alpha-D-galactose [RHEA:22168]
  UDP-N-acetyl-alpha-D-glucosamine = UDP-N-acetyl-alpha-D-galactosamine [RHEA:20517]
Member: aldose 1-epimerase (EC 5.1.3.3). Genes: DICVIV_03675 (A0A0D8Y1X0)
  alpha-D-galactose = beta-D-galactose [RHEA:28675]
Other members. Genes: DICVIV_03676 (A0A0D8XZS7), DICVIV_03674 (A0A0D8Y6E6)

Pathway: galactose metabolism (carbohydrate metabolism) in Dictyocaulus viviparus.
